Organism: Agaricus bisporus var. burnettii JB137-S8. Proteins placed by automatic annotation (unreviewed entries).

Other members. Genes: AGABI1DRAFT_79731 (K5WYD2)

Pathway: N-glycan degradation (glycan metabolism) in Agaricus bisporus var. burnettii JB137-S8.
